Organism: Phytophthora palmivora. Proteins placed by automatic annotation (unreviewed entries).

Member. Genes: PHPALM_10158 (A0A2P4Y5D0)
  ATP + H2O = ADP + phosphate + H(+) [RHEA:13065]

Pathway: polypeptide chain elongation (protein biosynthesis) in Phytophthora palmivora.
